16bestgem Desmarestia herbacea MALE: flavonoid di-C-glucosylation
Organism: Desmarestia herbacea
4 reactions and 5 genes.

1. 4-Coumarate:CoA ligase (AMP-forming)
   4-coumarate + coenzyme A + ATP → (E)-4-coumaroyl-CoA + AMP + diphosphate  (cytosol)
   Genes: D_herbacea_M_contig1_151_1

2. rxn01178
   3 H+ + 3 malonyl-CoA + (E)-4-coumaroyl-CoA → naringenin chalcone + 3 CO2 + 4 coenzyme A  (cytosol)
   Genes: (D_herbacea_M_contig1_42_1) or (D_herbacea_M_contig7_14169_1) or (D_herbacea_M_contig1_42_1 and D_herbacea_M_contig7_14169_1)

3. Naringenin chalcone isomerase
   naringenin chalcone → (2S)-naringenin  (cytosol)
   Genes: (D_herbacea_M_contig68_13961_1) or (D_herbacea_M_contig106_671_1)

4. RXN-11468
   dihydro-4-coumaroyl-CoA + 3 malonyl-CoA + 3 H+ → phloretin + 4 coenzyme A + 3 CO2  (cytosol)
   Genes: (D_herbacea_M_contig1_42_1) or (D_herbacea_M_contig7_14169_1) or (D_herbacea_M_contig1_42_1 and D_herbacea_M_contig7_14169_1)

Genes: D_herbacea_M_contig1_151_1, D_herbacea_M_contig68_13961_1, D_herbacea_M_contig106_671_1, D_herbacea_M_contig1_42_1, D_herbacea_M_contig7_14169_1